Pathway: Other types of O-glycan biosynthesis - Pecten maximus (king scallop)
KEGG pathway pmax00514
Organism: Pecten maximus (king scallop) (Eukaryotes > Animals > other Protostomes > Mollusks)
The steps and any description are KEGG's general ones. This genome's genes are matched to them by orthology.
Class: Metabolism > Glycan biosynthesis and metabolism

O-linked glycosylation is the attachment of monosaccharides to the hydroxyl groups of amino acids, mostly serine and threonine, and is found in eukaryotes, archaea and bacteria. O-glycans exhibit diverse types of modifications where the innermost monosaccharide is N-acetylgalactosamine (map00512), mannose in mammals (map00515), and others (this map) including N-acetylglucosamine, fucose, glucose, galactose, mannose in yeast and arabinose in plants.

Reactions:
  UDP-alpha-D-galactose + Procollagen 5-hydroxy-L-lysine <=> UDP + 5-(D-Galactosyloxy)-L-lysine-procollagen (R03380, EC 2.4.1.50). Catalysed by collagen beta-1,O-galactosyltransferase: 117321989; lysyl hydroxylase/galactosyltransferase/glucosyltransferase: 117344468.
  UDP-glucose + 5-(D-Galactosyloxy)-L-lysine-procollagen <=> UDP + 1,2-D-Glucosyl-5-D-(galactosyloxy)-L-lysine-procollagen (R04491, EC 2.4.1.66). Catalysed by lysyl hydroxylase/galactosyltransferase/glucosyltransferase: 117344468.
  UDP-N-acetyl-D-galactosamine + [Protein]-L-serine <=> UDP + Tn antigen (R05907, EC 2.4.1.41). Catalysed by polypeptide N-acetylgalactosaminyltransferase: 117343582.
  UDP-D-galactose + Tn antigen <=> UDP + Thomsen-Friedenreich antigen (R05908, EC 2.4.1.122). Catalysed by glycoprotein-N-acetylgalactosamine 3-beta-galactosyltransferase: 117321291, 117343422, 117343493, 117344012.
  Dolichyl phosphate D-mannose + [Protein]-L-serine <=> Dolichyl phosphate + G13027 (R07620, EC 2.4.1.109). Catalysed by dolichyl-phosphate-mannose-protein mannosyltransferase: 117323054.
  GDP-L-fucose + [Protein]-L-serine <=> GDP + G13052 (R09295, EC 2.4.1.221). Catalysed by peptide-O-fucosyltransferase: 117321872.
  UDP-N-acetyl-D-glucosamine + G13052 <=> UDP + G13053 (R09296, EC 2.4.1.222). Catalysed by fringe: 117327462.
  UDP-D-galactose + G13053 <=> UDP + G13054 (R09299, EC 2.4.1.-). Catalysed by beta-1,4-galactosyltransferase 1: 117324455, 117344964; beta-1,4-galactosyltransferase 2: 117345202; beta-1,4-galactosyltransferase 3: 117343630.
  UDP-N-acetyl-D-glucosamine + [Protein]-L-serine <=> UDP + G12573 (R09304, EC 2.4.1.255). Catalysed by protein O-GlcNAc transferase: 117329249, 117329250; EGF domain-specific O-GlcNAc transferase: 117331172.
  UDP-D-glucose + [Protein]-L-serine <=> UDP + G13051 (R09315, EC 2.4.1.376). Catalysed by EGF-domain serine glucosyl/xylosyltransferase: 117330662.
  UDP-D-glucose + G13052 <=> UDP + G10981 (R09316, EC 2.4.1.-). Catalysed by UDP-glucose:O-linked fucose beta-1,3-glucosyltransferase: 117332787.
  UDP-D-xylose + G03532 <=> UDP + G10913 (R12637, EC 2.4.2.62). Catalysed by xylosyl alpha-1,3-xylosyltransferase: 117314575.

Other genes on the map:
  117330358: peptide-O-fucosyltransferase [K11257; EC 2.4.1.221]
